# Biotin metabolism - Pseudomonas silesiensis
KEGG pathway psil00780
Organism: Pseudomonas silesiensis (Prokaryotes > Bacteria > other Gammaproteobacteria > Pseudomonas)
Derived from the reference map by orthology, which does not show that the pathway is active here.
Class: Metabolism > Metabolism of cofactors and vitamins

Pimeloyl-ACP biosynthesis, BioC-BioH pathway, malonyl-ACP => pimeloyl-ACP (module M00572, complete in this genome):
1. Malonyl-[acyl-carrier protein] => Malonyl-[acp] methyl ester. S-Adenosyl-L-methionine + Malonyl-[acyl-carrier protein] <=> S-Adenosyl-L-homocysteine + Malonyl-[acp] methyl ester (R09543, EC 2.1.1.197). Catalysed by malonyl-CoA O-methyltransferase: PMA3_27755.
2. Malonyl-[acp] methyl ester => 3-Ketoglutaryl-[acp] methyl ester. Malonyl-[acp] methyl ester + Malonyl-[acyl-carrier protein] <=> 3-Ketoglutaryl-[acp] methyl ester + CO2 + Acyl-carrier protein (R10115, EC 2.3.1.179, 2.3.1.41). Catalysed by 3-oxoacyl-[acyl-carrier-protein] synthase I: PMA3_01605, PMA3_05970; 3-oxoacyl-[acyl-carrier-protein] synthase II: PMA3_20815, PMA3_01590, PMA3_06260.
3. 3-Ketoglutaryl-[acp] methyl ester => 3-Hydroxyglutaryl-[acp] methyl ester. 3-Ketoglutaryl-[acp] methyl ester + NADPH + H+ <=> 3-Hydroxyglutaryl-[acp] methyl ester + NADP+ (R10116, EC 1.1.1.100). Catalysed by 3-oxoacyl-[acyl-carrier protein] reductase: fabG (PMA3_02655), PMA3_20540, PMA3_11850, PMA3_11775, fabG (PMA3_01595), PMA3_14155, PMA3_14390, PMA3_14645, PMA3_14650, fabG (PMA3_06250), fabG (PMA3_23670), PMA3_26300.
4. 3-Hydroxyglutaryl-[acp] methyl ester => Enoylglutaryl-[acp] methyl ester. 3-Hydroxyglutaryl-[acp] methyl ester <=> Enoylglutaryl-[acp] methyl ester + H2O (R10117, EC 4.2.1.59). Catalysed by 3-hydroxyacyl-[acyl-carrier-protein] dehydratase: PMA3_04875.
5. Enoylglutaryl-[acp] methyl ester => Glutaryl-[acp] methyl ester. Enoylglutaryl-[acp] methyl ester + NADPH + H+ <=> Glutaryl-[acp] methyl ester + NADP+ (R10118, EC 1.3.1.10). Catalysed by enoyl-[acyl-carrier protein] reductase I: PMA3_15415.
6. Glutaryl-[acp] methyl ester => 3-Ketopimeloyl-[acp] methyl ester. Glutaryl-[acp] methyl ester + Malonyl-[acyl-carrier protein] <=> 3-Ketopimeloyl-[acp] methyl ester + CO2 + Acyl-carrier protein (R10119, EC 2.3.1.179, 2.3.1.41). Catalysed by 3-oxoacyl-[acyl-carrier-protein] synthase I: PMA3_01605, PMA3_05970; 3-oxoacyl-[acyl-carrier-protein] synthase II: PMA3_20815, PMA3_01590, PMA3_06260.
7. 3-Ketopimeloyl-[acp] methyl ester => 3-Hydroxypimeloyl-[acp] methyl ester. 3-Ketopimeloyl-[acp] methyl ester + NADPH + H+ <=> 3-Hydroxypimeloyl-[acp] methyl ester + NADP+ (R10120, EC 1.1.1.100). Catalysed by 3-oxoacyl-[acyl-carrier protein] reductase: fabG, PMA3_20540, PMA3_11850, PMA3_11775, PMA3_14155, PMA3_14390, PMA3_14645, PMA3_14650, PMA3_26300.
8. 3-Hydroxypimeloyl-[acp] methyl ester => Enoylpimeloyl-[acp] methyl ester. 3-Hydroxypimeloyl-[acp] methyl ester <=> Enoylpimeloyl-[acp] methyl ester + H2O (R10121, EC 4.2.1.59). Catalysed by 3-hydroxyacyl-[acyl-carrier-protein] dehydratase: PMA3_04875.
9. Enoylpimeloyl-[acp] methyl ester => Pimeloyl-[acyl-carrier protein] methyl ester. Enoylpimeloyl-[acp] methyl ester + NADPH + H+ <=> Pimeloyl-[acyl-carrier protein] methyl ester + NADP+ (R10122, EC 1.3.1.10). Catalysed by enoyl-[acyl-carrier protein] reductase I: PMA3_15415.
10. Pimeloyl-[acyl-carrier protein] methyl ester => Pimeloyl-[acyl-carrier protein]. Pimeloyl-[acyl-carrier protein] methyl ester + H2O <=> Pimeloyl-[acyl-carrier protein] + Methanol (R09725, EC 3.1.1.85). Catalysed by pimeloyl-[acyl-carrier protein] methyl ester esterase: PMA3_27760.

Biotin biosynthesis, pimeloyl-ACP/CoA => biotin (module M00123, complete in this genome):
1. Pimeloyl-[acyl-carrier protein] => 8-Amino-7-oxononanoate. Pimeloyl-[acyl-carrier protein] + L-Alanine <=> 8-Amino-7-oxononanoate + Acyl-carrier protein + CO2 (R10124, EC 2.3.1.47). Catalysed by 8-amino-7-oxononanoate synthase: PMA3_27765.
2. New starting compound: Pimeloyl-CoA => 8-Amino-7-oxononanoate. Pimeloyl-CoA + L-Alanine <=> 8-Amino-7-oxononanoate + CoA + CO2 (R03210, EC 2.3.1.47). Catalysed by 8-amino-7-oxononanoate synthase: PMA3_27765.
3. 8-Amino-7-oxononanoate => 7,8-Diaminononanoate. S-Adenosyl-L-methionine + 8-Amino-7-oxononanoate <=> S-Adenosyl-4-methylthio-2-oxobutanoate + 7,8-Diaminononanoate (R03231, EC 2.6.1.62). Catalysed by adenosylmethionine---8-amino-7-oxononanoate aminotransferase: PMA3_28290.
4. 7,8-Diaminononanoate => Dethiobiotin. ATP + 7,8-Diaminononanoate + CO2 <=> ADP + Orthophosphate + Dethiobiotin (R03182, EC 6.3.3.3). Catalysed by dethiobiotin synthetase: PMA3_27750.
5. Dethiobiotin => Biotin. Dethiobiotin + Sulfur donor + 2 S-Adenosyl-L-methionine + 2 e- + 2 H+ <=> Biotin + 2 L-Methionine + 2 5'-Deoxyadenosine (R01078, EC 2.8.1.6). Catalysed by biotin synthase: PMA3_27770.

Further reactions:
  8-Amino-7-(carboxyamino)nonanoate => Dethiobiotin. 8-Amino-7-(carboxyamino)nonanoate + ATP <=> Dethiobiotin + ADP + Orthophosphate (R12934, EC 6.3.3.3). Catalysed by dethiobiotin synthetase: PMA3_27750.
  Biotin => Biotinyl-5'-AMP. ATP + Biotin <=> Diphosphate + Biotinyl-5'-AMP (R01074, EC 6.3.4.15). Catalysed by BirA family transcriptional regulator, biotin operon repressor / biotin---[acetyl-CoA-carboxylase] ligase: PMA3_27350.
  Biotinyl-5'-AMP => Holo-[carboxylase]. Biotinyl-5'-AMP + Apo-[carboxylase] <=> AMP + Holo-[carboxylase] (R05145, EC 6.3.4.15). Catalysed by BirA family transcriptional regulator, biotin operon repressor / biotin---[acetyl-CoA-carboxylase] ligase: PMA3_27350.

Modules complete in this genome:
  Biotin biosynthesis, pimeloyl-ACP/CoA => biotin (M00123)
  Pimeloyl-ACP biosynthesis, BioC-BioH pathway, malonyl-ACP => pimeloyl-ACP (M00572)
